Aminopropylcadaverine Biosynthesis (SMP0471825, PW492569)

Organism: Serratia marcescens subsp. marcescens Db11
Category: Metabolite Pathway / Metabolic
Propagated by homology from SMP0002053

Description:
Aminopropylcadaverine, a polyamine, is the final product of aminopropylcadaverine biosynthesis pathway. Polyamines are involved in protein synthesis, DNA and RNA related processes, as well as the facilitation of cell stress resistance and membrane integrity; therefore polyamines are essential for cell growth. In this pathway, L-lysine is produced by lysine biosynthesis, then lysine decarboxylase will convert L-lysine into cadaverine. In the final step, spermidine synthase will catalyze cadaverine and decarboxy-SAM to aminopropylcadaverine as well as 5'-Methylthioadenosine.

Proteins:
Ornithine decarboxylase, inducible

Genes in the diagram:
speE

Compounds and other labels in the diagram:
5'-Methylthioadenosine; Aminopropylcadaverine; Cadaverine; Carbon dioxide; Decarboxy-SAM; Hydrogen Ion; L-Lysine